Organism: Oropetium thomaeum
Source: OthomaeumCyc enzyme list, placed on PMN pathways by enzyme name (computationally predicted pathway/genome database)

Reactions in order:
1. coenzyme A + acetate + ATP <=> acetyl-CoA + diphosphate + AMP (EC 6.2.1.1)
   enzyme: acetyl-CoA synthetase (AMP-forming), encoded by Oropetium_20150105_01088, Oropetium_20150105_11315, Oropetium_20150105_05965, Oropetium_20150105_08708, Oropetium_20150105_07922

Genes (5): Oropetium_20150105_01088, Oropetium_20150105_11315, Oropetium_20150105_05965, Oropetium_20150105_08708, Oropetium_20150105_07922

Pathway name: acetate conversion to acetyl-CoA

Identifier: PWY0-1313
Synonyms: acetic acid conversion to acetyl-CoA
Pathway class: Carboxylic Acid Degradation
Evidence in the reference record: experimental

Summary (from the reference record of this pathway):
This pathway is widely spread, and is found in archaea, bacteria and eukarya.

When halophilic archaebacteria grow on glucose they form acetate which is excreted into the medium. This conversion is catalyzed by the enzyme acetate-CoA ligase (ADP-forming) (see acetate formation from acetyl-CoA II). In stationary phase the cells consume the excreted acetate, in a pathway that involves its conversion back to acetyl-CoA. This reverse reaction is not catalyzed by acetate-CoA ligase (ADP-forming), but by acetyl-CoA synthetase (AMP-forming) [PMID 11409546].

In yeasts, respiratory dissimilation of pyruvate is initiated by its conversion into acetyl-CoA, which occurs either a direct reaction catalyzed by the mitochondrial pyruvate dehydrogenase complex, or via an indirect route, involving pyruvate decarboxylase, acetaldehyde dehydrogenase and acetyl-coenzyme A synthetase [PMID 13522696, 8012582].

Acetate plays multiple roles in the metabolism of Escherichia coli K-12. In the absence of other substrates acetate can serve as a total source of carbon and energy. The acs pathway (named after the acs gene, which encodes acetyl-CoA synthetase (AMP-forming) in this organism) is an inducible pathway that plays a major role in the aerobic utilization of acetate. Mutant strains blocked in the acs pathway grow poorly on acetate. Mutants blocked in both pathways are unable to grow on acetate. Because it is a high-affinity system, the acs pathway is the major scavenger of acetate when extracellular concentrations of it are low. It also enables Escherichia coli to utilize propanoate. Reviewed in Clark, D.P. and John E. Cronan. EcoSal module 3.4.4 [ECOSAL].
